Organism: Acetobacter ascendens. Proteins placed by automatic annotation (unreviewed entries).

Sub-pathway: UDP from UMP (UMPK route)
Step 1 of 1: UMP kinase (EC 2.7.4.22). Genes: pyrH (A4S02_01265, A0A1D8QTE4)
  UMP + ATP = UDP + ADP [RHEA:24400]

Sub-pathway: CTP from UDP
Step 2 of 2: CTP synthase (glutamine hydrolyzing) (EC 6.3.4.2). Genes: pyrG (A4S02_04105, A0A1D8QUU1)
  UTP + L-glutamine + ATP + H2O = CTP + L-glutamate + ADP + phosphate + 2 H(+) [RHEA:26426]
  L-glutamine + H2O = L-glutamate + NH4(+) [RHEA:15889]
  UTP + NH4(+) + ATP = CTP + ADP + phosphate + 2 H(+) [RHEA:16597]

Pathway: CTP biosynthesis via de novo pathway (pyrimidine metabolism) in Acetobacter ascendens.
